Proline degradation in Oryzomicrobium terrae TPP412

Genome GCF_008274805.1 (Betaproteobacteria); 2 of 2 orthologous groups present.

- AdhE, Succinate-semialdehyde dehydrogenase (COG1012; EC 1.2.1.16): OTERR_RS00235 (WP_149424504.1, 492 aa), OTERR_RS03590 (WP_149424885.1, 479 aa), OTERR_RS11820 (WP_149425880.1, 234 aa), OTERR_RS12980 (WP_149426022.1, 505 aa), OTERR_RS13530 (WP_149426090.1, 499 aa), OTERR_RS14505 (WP_149426190.1, 494 aa), OTERR_RS15450 (WP_149426313.1, 553 aa)
  (1) succinate semialdehyde + NADP(+) + H2O = succinate + NADPH + 2 H(+). (2) succinate semialdehyde + NAD(+) + H2O = succinate + NADH + 2 H(+)
- PutA, Proline dehydrogenase (COG0506; EC 1.5.5.2): OTERR_RS05005 (WP_149425046.1, 1290 aa)
  L-proline + a quinone = (S)-1-pyrroline-5-carboxylate + a quinol + H(+)
